Organism: Enterobacter genomosp. O. Proteins placed by automatic annotation (unreviewed entries).

Sub-pathway: L-seryl-tRNA(Sec) from L-serine and tRNA(Sec)
Step 1 of 1: serine--tRNA ligase (EC 6.1.1.11). Genes: serS (AWI28_10535, A0A0X4EVS4)
  tRNA(Sec) + L-serine + ATP = L-seryl-tRNA(Sec) + AMP + diphosphate + H(+) [RHEA:42580]
  tRNA(Ser) + L-serine + ATP = L-seryl-tRNA(Ser) + AMP + diphosphate + H(+) [RHEA:12292]

Sub-pathway: selenocysteinyl-tRNA(Sec) from L-seryl-tRNA(Sec) (bacterial route)
Step 1 of 1: L-seryl-tRNA(Sec) selenium transferase (EC 2.9.1.1). Genes: selA (AWI28_19050, A0A0X4ELA2)
  L-seryl-tRNA(Sec) + selenophosphate + H(+) = L-selenocysteinyl-tRNA(Sec) + phosphate [RHEA:22728]

Pathway: selenocysteinyl-tRNA(Sec) biosynthesis (aminoacyl-trna biosynthesis) in Enterobacter genomosp. O.
